MapMan bin: Solute transport > carrier-mediated transport > OPT family > iron chelator transporter (YSL)
Species: Erigeron canadensis
Database: MapMan bin assignment (PLAZA 5.0)
Identifier: 24.2.10.1
Parent bin: Solute transport > carrier-mediated transport > OPT family

Genes assigned to this bin (10):
ECA232G0398, ECA232G2032, ECA232G4878, ECA233G0474, ECA233G2095, ECA233G5777, ECA246G0355, ECA246G1262, ECA246G1300, ECA246G4257
